A KEGG organism pathway
Organism: Shewanella algae (Prokaryotes > Bacteria > other Gammaproteobacteria > Shewanella)
Projected from a reference pathway through KEGG orthologs, so not all of it need apply to this organism.
Only part of this genome's gene assignments is listed here.

Reactions
* L-Tyrosine <=> 3-(4-Hydroxyphenyl)pyruvate. L-Tyrosine + 2-Oxoglutarate <=> 3-(4-Hydroxyphenyl)pyruvate + L-Glutamate (R00734, EC 2.6.1.1, 2.6.1.9). Catalysed by aspartate aminotransferase: BS332_18115, BS332_18295; histidinol-phosphate aminotransferase: BS332_01820.
* Homogentisate => 4-Maleylacetoacetate. Homogentisate + Oxygen <=> 4-Maleylacetoacetate (R02519, EC 1.13.11.5). Catalysed by homogentisate 1,2-dioxygenase: BS332_20250.
* 4-Maleylacetoacetate <=> 4-Fumarylacetoacetate (R03181, EC 5.2.1.2). Catalysed by maleylacetoacetate isomerase: BS332_21495.
* 3,4-Dihydroxyphenylethyleneglycol <=> 3,4-Dihydroxymandelaldehyde. 3,4-Dihydroxyphenylethyleneglycol + NAD+ <=> 3,4-Dihydroxymandelaldehyde + NADH + H+ (R04880, EC 1.1.1.1). Catalysed by S-(hydroxymethyl)glutathione dehydrogenase / alcohol dehydrogenase: BS332_19575; acetaldehyde dehydrogenase / alcohol dehydrogenase: BS332_18245; alcohol dehydrogenase: BS332_13355.

Name of this pathway: Tyrosine metabolism - Shewanella algae
KEGG pathway salg00350
Class: Metabolism > Amino acid metabolism
